Chorismate biosynthesis in Dickeya dadantii 3937

Class: Metabolic intermediate biosynthesis. Proteins placed by automatic annotation (unreviewed entries).

Sub-pathway: chorismate from D-erythrose 4-phosphate and phosphoenolpyruvate
Step 1 of 7: 3-deoxy-7-phosphoheptulonate synthase (EC 2.5.1.54). Genes: aroF (Dda3937_01566, E0SC55), aroG (Dda3937_03987, E0SFQ2), aroH (Dda3937_03522, E0SGU9)
  D-erythrose 4-phosphate + phosphoenolpyruvate + H2O = 7-phospho-2-dehydro-3-deoxy-D-arabino-heptonate + phosphate [RHEA:14717]
Step 2 of 7: 3-dehydroquinate synthase (EC 4.2.3.4). Genes: aroB (Dda3937_04183, E0SJR6)
  7-phospho-2-dehydro-3-deoxy-D-arabino-heptonate = 3-dehydroquinate + phosphate [RHEA:21968]
Step 3 of 7: 3-dehydroquinate dehydratase (EC 4.2.1.10). Genes: aroQ (Dda3937_04029, E0SH97)
  3-dehydroquinate = 3-dehydroshikimate + H2O [RHEA:21096]
Step 4 of 7: shikimate dehydrogenase (NADP(+)) (EC 1.1.1.25). Genes: Dda3937_00722 (E0SI46), aroE (Dda3937_01528, E0SIT3)
  shikimate + NADP(+) = 3-dehydroshikimate + NADPH + H(+) [RHEA:17737]
Step 5 of 7: shikimate kinase (EC 2.7.1.71). Genes: aroL (Dda3937_01932, E0SD19), aroK (Dda3937_04182, E0SJR7)
  shikimate + ATP = 3-phosphoshikimate + ADP + H(+) [RHEA:13121]
Step 6 of 7: 3-phosphoshikimate 1-carboxyvinyltransferase (EC 2.5.1.19). Genes: aroA (Dda3937_04065, E0SMZ3)
  3-phosphoshikimate + phosphoenolpyruvate = 5-O-(1-carboxyvinyl)-3-phosphoshikimate + phosphate [RHEA:21256]
Step 7 of 7: chorismate synthase (EC 4.2.3.5). Genes: aroC (Dda3937_00493, E0SLB5)
  5-O-(1-carboxyvinyl)-3-phosphoshikimate = chorismate + phosphate [RHEA:21020]
